Pathway: Virion - Lassa virus and SFTS virus - Pseudopodoces humilis (Tibetan ground-tit)
KEGG pathway phi03273
Organism: Pseudopodoces humilis (Tibetan ground-tit) (Eukaryotes > Animals > Birds > Passeriformes)
The steps and any description are KEGG's general ones. This genome's genes are matched to them by orthology.
Class: Genetic Information Processing > Information processing in viruses

Genes:
MYH10 (102099111): myosin-10 [K10352]
NRP2 (102099203): neuropilin-2 isoform X1 [K06819]
DAG1 (102100530): dystroglycan [K06265]
TFRC (102100671): transferrin receptor protein 1 [K06503]
PCDH20 (102101203): protocadherin-20 [K16498]
MYH9 (102103021): myosin-9 [K10352]
MYH11 (102103611): myosin-11 isoform X2 [K10352]
PCDH1 (102105700): protocadherin-1 isoform X1 [K16498]
PCDH7 (102109759): protocadherin-7 [K16498]
LAMP1 (102111126): lysosome-associated membrane glycoprotein 1 [K06528]
PCDH11X (102111584): protocadherin-11 X-linked [K16498]
102112151: hepatic lectin-like [K06563]
LAMP2 (102113195): lysosome-associated membrane glycoprotein 2 isoform X2 [K06528]
PCDH9 (102113971): protocadherin-9 isoform X1 [K16498]
